Pathway: Ribosome - Marinobacter adhaerens
KEGG pathway mad03010
Organism: Marinobacter adhaerens (Prokaryotes > Bacteria > other Gammaproteobacteria > Marinobacter)
Derived from the reference map by orthology, which does not show that the pathway is active here.
Class: Genetic Information Processing > Translation

Genes:
- HP15_1366: ribosomal S1 synthesis/modification protein [K02945]
- rpsB (HP15_1165): 30S ribosomal protein S2 [K02967]
- rpsC (HP15_386): 30S ribosomal protein S3 [K02982]
- rpsD (HP15_403): 30S ribosomal protein S4 [K02986]
- rpsE (HP15_397): 30S ribosomal protein S5 [K02988]
- HP15_625: ribosomal protein S6 [K02990]
- rpsG (HP15_376): 30S ribosomal protein S7 [K02992]
- HP15_394: ribosomal protein S8 [K02994]
- HP15_544: ribosomal protein S9 [K02996]
- HP15_379: ribosomal protein S10, bacterial [K02946]
- HP15_402: ribosomal protein S11, bacterial-type [K02948]
- rpsL (HP15_375): 30S ribosomal protein S12 [K02950]
- HP15_401: ribosomal protein S13, bacterial-type [K02952]
- HP15_393: ribosomal protein S14 [K02954]
- HP15_3064: ribosomal protein S15, bacterial-type [K02956]
- HP15_758: ribosomal protein S16 [K02959]
- HP15_389: ribosomal protein S17, bacterial-type [K02961]
- HP15_626: ribosomal protein S18 [K02963]
- HP15_384: ribosomal protein S19, bacterial-type [K02965]
- HP15_509: ribosomal protein S20 [K02968]
- HP15_317: ribosomal protein S21 [K02970]
- rplA (HP15_370): 50S ribosomal protein L1 [K02863]
- rplB (HP15_383): 50S ribosomal protein L2 [K02886]
- rplC (HP15_380): 50S ribosomal protein L3 [K02906]
- rplD (HP15_381): 50S ribosomal protein L4 [K02926]
- rplE (HP15_392): 50S ribosomal protein L5 [K02931]
- rplF (HP15_395): 50S ribosomal protein L6 [K02933]
- HP15_372: ribosomal protein L7/L12 [K02935]
- rplI (HP15_628): 50S ribosomal protein L9 [K02939]
- rplJ (HP15_371): 50S ribosomal protein L10 [K02864]
- rplK (HP15_369): 50S ribosomal protein L11 [K02867]
- rplM (HP15_543): 50S ribosomal protein L13 [K02871]
- HP15_390: ribosomal protein L14, bacterial-type [K02874]
- HP15_399: ribosomal protein L15, bacterial-type [K02876]
- HP15_387: ribosomal protein L16 [K02878]
- HP15_405: ribosomal protein L17 [K02879]
- HP15_396: ribosomal protein L18, bacterial [K02881]
- HP15_761: ribosomal protein L19 [K02884]
- HP15_1074: ribosomal protein L20, bacterial-type [K02887]
- HP15_505: ribosomal protein L21 [K02888]
- HP15_385: ribosomal protein L22, bacterial-type [K02890]
- rplW (HP15_382): 50S ribosomal protein L23 [K02892]
- HP15_391: ribosomal protein L24 [K02895]
- HP15_706: ribosomal 5S rRNA E-loop binding protein Ctc/L25/TL5 [K02897]
- HP15_506: ribosomal protein L27 [K02899]
- HP15_3322: ribosomal protein L28 [K02902]
- HP15_388: ribosomal protein L29 [K02904]
- HP15_398: ribosomal protein L30, bacterial-type [K02907]
- HP15_471: ribosomal protein L31 [K02909]
- HP15_2216: ribosomal protein L32p [K02911]
- HP15_3323: ribosomal protein L33 [K02913]
- HP15_3701: ribosomal protein L34 [K02914]
- HP15_1073: ribosomal protein L35 [K02916]
- HP15_rRNA1: 16S ribosomal RNA [K01977]
- HP15_rRNA4: 16S ribosomal RNA [K01977]
- HP15_rRNA7: 16S ribosomal RNA [K01977]
- HP15_rRNA2: 23S ribosomal RNA [K01980]
- HP15_rRNA8: 23S ribosomal RNA [K01980]
- HP15_rRNA5: 23S ribosomal RNA [K01980]
- HP15_rRNA6: 5S ribosomal RNA [K01985]
- HP15_rRNA3: 5S ribosomal RNA [K01985]
- HP15_rRNA9: 5S ribosomal RNA [K01985]
